Amino sugar and nucleotide sugar metabolism - Janthinobacterium aestuarii
KEGG pathway jae00520
Organism: Janthinobacterium aestuarii (Prokaryotes > Bacteria > Betaproteobacteria > Janthinobacterium)
Projected from a reference pathway through KEGG orthologs, so not all of it need apply to this organism.
Only part of this genome's gene assignments is listed here.
Class: Metabolism > Glycan biosynthesis and metabolism

## UDP-MurNAc biosynthesis, Fru-6P => UDP-MurNAc (module M00995, complete in this genome)
1. D-Fructose 6-phosphate => D-Glucosamine 6-phosphate. Reaction R00768.
2. D-Glucosamine 6-phosphate <=> alpha-D-Glucosamine 1-phosphate. alpha-D-Glucosamine 1-phosphate <=> D-Glucosamine 6-phosphate (R02060, EC 5.4.2.10). Catalysed by phosphoglucosamine mutase: glmM (OPV09_12185).
3. alpha-D-Glucosamine 1-phosphate => N-Acetyl-alpha-D-glucosamine 1-phosphate. Acetyl-CoA + alpha-D-Glucosamine 1-phosphate <=> CoA + N-Acetyl-alpha-D-glucosamine 1-phosphate (R05332, EC 2.3.1.157). Catalysed by bifunctional UDP-N-acetylglucosamine pyrophosphorylase / glucosamine-1-phosphate N-acetyltransferase: glmU (OPV09_01505).
4. N-Acetyl-alpha-D-glucosamine 1-phosphate => UDP-N-acetyl-alpha-D-glucosamine. UTP + N-Acetyl-alpha-D-glucosamine 1-phosphate <=> Diphosphate + UDP-N-acetyl-alpha-D-glucosamine (R00416, EC 2.7.7.23). Catalysed by bifunctional UDP-N-acetylglucosamine pyrophosphorylase / glucosamine-1-phosphate N-acetyltransferase: glmU.
5. UDP-N-acetyl-alpha-D-glucosamine => UDP-N-acetyl-3-(1-carboxyvinyl)-D-glucosamine. Phosphoenolpyruvate + UDP-N-acetyl-alpha-D-glucosamine <=> UDP-N-acetyl-3-(1-carboxyvinyl)-D-glucosamine + Orthophosphate (R00660, EC 2.5.1.7). Catalysed by UDP-N-acetylglucosamine 1-carboxyvinyltransferase: murA (OPV09_00555).
6. UDP-N-acetyl-3-(1-carboxyvinyl)-D-glucosamine => UDP-N-acetylmuramate. UDP-N-acetylmuramate + NAD+ <=> UDP-N-acetyl-3-(1-carboxyvinyl)-D-glucosamine + NADH + H+ (R03191, EC 1.3.1.98). Catalysed by UDP-N-acetylmuramate dehydrogenase: murB (OPV09_08895). Alternatively: UDP-N-acetylmuramate + NADP+ <=> UDP-N-acetyl-3-(1-carboxyvinyl)-D-glucosamine + NADPH + H+ (R03192, EC 1.3.1.98). Catalysed by UDP-N-acetylmuramate dehydrogenase: murB.

## UDP-Glc biosynthesis, Glc => UDP-Glc (module M00549, complete in this genome)
1. alpha-D-Glucose => alpha-D-Glucose 6-phosphate. ATP + alpha-D-Glucose <=> ADP + alpha-D-Glucose 6-phosphate (R01786, EC 2.7.1.2). Catalysed by glucokinase: OPV09_06920.
2. alpha-D-Glucose 6-phosphate <=> D-Glucose 1-phosphate. D-Glucose 1-phosphate <=> alpha-D-Glucose 6-phosphate (R00959, EC 5.4.2.2). Catalysed by phosphoglucomutase: OPV09_24340.
3. D-Glucose 1-phosphate <=> UDP-glucose. UTP + D-Glucose 1-phosphate <=> Diphosphate + UDP-glucose (R00289, EC 2.7.7.9). Catalysed by UTP--glucose-1-phosphate uridylyltransferase: galU (OPV09_13235).

## UDP-Gal biosynthesis, Gal => UDP-Gal (module M00554, complete in this genome)
1. alpha-D-Galactose => alpha-D-Galactose 1-phosphate. ATP + alpha-D-Galactose <=> ADP + alpha-D-Galactose 1-phosphate (R01092, EC 2.7.1.6). Catalysed by galactokinase: galK (OPV09_07250).
2. alpha-D-Galactose 1-phosphate <=> UDP-alpha-D-galactose. UDP-glucose + alpha-D-Galactose 1-phosphate <=> D-Glucose 1-phosphate + UDP-alpha-D-galactose (R00955, EC 2.7.7.12). Catalysed by UDPglucose--hexose-1-phosphate uridylyltransferase: galT (OPV09_07240).

## GDP-Man biosynthesis, Fru-6P => GDP-Man (module M01000, complete in this genome)
1. D-Fructose 6-phosphate <=> D-Mannose 6-phosphate. D-Mannose 6-phosphate <=> D-Fructose 6-phosphate (R00772, EC 5.3.1.8). Catalysed by mannose-1-phosphate guanylyltransferase / mannose-6-phosphate isomerase: OPV09_27430.
2. D-Mannose 6-phosphate <=> D-Mannose 1-phosphate. Reaction R01818.
3. D-Mannose 1-phosphate <=> GDP-mannose. GTP + D-Mannose 1-phosphate <=> Diphosphate + GDP-mannose (R00885, EC 2.7.7.13). Catalysed by mannose-1-phosphate guanylyltransferase / mannose-6-phosphate isomerase: OPV09_27430.

## Further reactions
UDP-glucose <=> UDP-alpha-D-galactose (R00291, EC 5.1.3.2). Catalysed by UDP-glucose 4-epimerase: galE (OPV09_27350).
UDP-N-acetyl-alpha-D-glucosamine <=> UDP-N-acetyl-D-mannosamine (R00420, EC 5.1.3.14). Catalysed by UDP-N-acetylglucosamine 2-epimerase (non-hydrolysing): wecB (OPV09_15215).
Chitin => N-Acetyl-D-glucosamine. Chitin + H2O <=> N-Acetyl-D-glucosamine + Chitin (R01206, EC 3.2.1.14). Catalysed by chitinase: OPV09_10475, OPV09_15640.
N-Acetyl-D-glucosamine 6-phosphate => D-Glucosamine 6-phosphate. N-Acetyl-D-glucosamine 6-phosphate + H2O <=> D-Glucosamine 6-phosphate + Acetate (R02059, EC 3.5.1.25). Catalysed by N-acetylglucosamine-6-phosphate deacetylase: nagA (OPV09_07585).
Chitin => Chitobiose. Chitin + H2O <=> Chitobiose + Chitin (R02334, EC 3.2.1.14). Catalysed by chitinase: OPV09_10475, OPV09_15640.
Chitobiose => N-Acetyl-D-glucosamine. Chitobiose + H2O <=> 2 N-Acetyl-D-glucosamine (R00022, EC 3.2.1.52). Catalysed by beta-N-acetylhexosaminidase: nagZ (OPV09_27810).
alpha-D-Glucose 6-phosphate <=> beta-D-Fructose 6-phosphate (R02740, EC 5.3.1.9). Catalysed by glucose-6-phosphate isomerase: pgi (OPV09_23260).
alpha-D-Glucose 6-phosphate <=> D-Fructose 6-phosphate (R13199, EC 5.3.1.9). Catalysed by glucose-6-phosphate isomerase: pgi.
D-Glucose 1-phosphate <=> CDP-glucose. CTP + D-Glucose 1-phosphate <=> Diphosphate + CDP-glucose (R00956, EC 2.7.7.33). Catalysed by glucose-1-phosphate cytidylyltransferase: rfbF (OPV09_24915), rfbF (OPV09_27495).
D-Glucose 1-phosphate => dTDP-glucose. dTTP + D-Glucose 1-phosphate <=> Diphosphate + dTDP-glucose (R02328, EC 2.7.7.24). Catalysed by glucose-1-phosphate thymidylyltransferase: rfbA (OPV09_27445).
D-Fructose => D-Fructose 6-phosphate. ATP + D-Fructose <=> ADP + D-Fructose 6-phosphate (R00760, EC 2.7.1.4). Catalysed by fructokinase: OPV09_12460.

## Modules complete in this genome
UDP-Glc biosynthesis, Glc => UDP-Glc (M00549)
UDP-Gal biosynthesis, Gal => UDP-Gal (M00554)
UDP-GlcNAc biosynthesis, prokaryotes, Fru-6P => UDP-GlcNAc (M00909)
UDP-MurNAc biosynthesis, Fru-6P => UDP-MurNAc (M00995)
GDP-Man biosynthesis, Fru-6P => GDP-Man (M01000)
